Organism: Brassica rapa
Source: MapMan bin assignment (PLAZA 5.0)

Genes assigned to this bin (5):
BraA01t04626Z BraA02t06638Z BraA02t08919Z BraA03t12448Z BraA06t26571Z

MapMan bin: Protein modification > phosphorylation > TKL protein kinase superfamily > protein kinase (LRR-XV)
Identifier: 18.4.1.15
Parent bin: Protein modification > phosphorylation > TKL protein kinase superfamily
